Protein glycosylation in Gymnopilus dilepis

Class: Protein modification. Proteins placed by automatic annotation (unreviewed entries).

Member: UDP-N-acetylglucosamine--dolichyl-phosphate N-acetylglucosaminephosphotransferase (EC 2.7.8.15). Genes: CVT26_006849 (A0A409VMT6)
  a di-trans,poly-cis-dolichyl phosphate + UDP-N-acetyl-alpha-D-glucosamine = an N-acetyl-alpha-D-glucosaminyl-diphospho-di-trans,poly-cis-dolichol + UMP [RHEA:13289]
Member: dolichyl-phosphate-mannose--protein mannosyltransferase (EC 2.4.1.109). Genes: CVT26_010419 (A0A409VZ67), CVT26_010371 (A0A409W4W5), CVT26_015982 (A0A409XYK7), CVT26_004626 (A0A409YTM3)
  a di-trans,poly-cis-dolichyl beta-D-mannosyl phosphate + L-seryl-[protein] = 3-O-(alpha-D-mannosyl)-L-seryl-[protein] + a di-trans,poly-cis-dolichyl phosphate + H(+) [RHEA:17377]
  a di-trans,poly-cis-dolichyl beta-D-mannosyl phosphate + L-threonyl-[protein] = 3-O-(alpha-D-mannosyl)-L-threonyl-[protein] + a di-trans,poly-cis-dolichyl phosphate + H(+) [RHEA:53396]
Member: dolichyl-phosphate beta-D-mannosyltransferase (EC 2.4.1.83). Genes: CVT26_000958 (A0A409W7K5)
  a di-trans,poly-cis-dolichyl phosphate + GDP-alpha-D-mannose = a di-trans,poly-cis-dolichyl beta-D-mannosyl phosphate + GDP [RHEA:21184]
Member: dolichyl-diphosphooligosaccharide--protein glycotransferase (EC 2.4.99.18). Genes: CVT26_014493 (A0A409VVF4)
  a di-trans,poly-cis-dolichyl diphosphooligosaccharide + L-asparaginyl-[protein] = N(4)-(oligosaccharide-(1->4)-N-acetyl-beta-D-glucosaminyl-(1->4)-N-acetyl-beta-D-glucosaminyl)-L-asparaginyl-[protein] + a di-trans,poly-cis-dolichyl diphosphate + H(+) [RHEA:22980]
Member: GDP-Man:Man2GlcNAc2-PP-dolichol alpha-1,6-mannosyltransferase (EC 2.4.1.257); GDP-Man:Man1GlcNAc2-PP-dolichol alpha-1,3-mannosyltransferase (EC 2.4.1.132). Genes: CVT26_010798 (A0A409VIE5)
  an alpha-D-Man-(1->3)-beta-D-Man-(1->4)-beta-D-GlcNAc-(1->4)-alpha-D-GlcNAc-diphospho-di-trans,poly-cis-dolichol + GDP-alpha-D-mannose = an alpha-D-Man-(1->3)-[alpha-D-Man-(1->6)]-beta-D-Man-(1->4)-beta-D-GlcNAc-(1->4)-alpha-D-GlcNAc-diphospho-di-trans,poly-cis-dolichol + GDP + H(+) [RHEA:29519]
  a beta-D-Man-(1->4)-beta-D-GlcNAc-(1->4)-alpha-D-GlcNAc-diphospho-di-trans,poly-cis-dolichol + GDP-alpha-D-mannose = an alpha-D-Man-(1->3)-beta-D-Man-(1->4)-beta-D-GlcNAc-(1->4)-alpha-D-GlcNAc-diphospho-di-trans,poly-cis-dolichol + GDP + H(+) [RHEA:29515]
Member: GDP-Man:Man3GlcNAc2-PP-dolichol alpha-1,2-mannosyltransferase (EC 2.4.1.131). Genes: CVT26_009431 (A0A409YIC3)
  an alpha-D-Man-(1->3)-[alpha-D-Man-(1->6)]-beta-D-Man-(1->4)-beta-D-GlcNAc-(1->4)-alpha-D-GlcNAc-diphospho-di-trans,poly-cis-dolichol + 2 GDP-alpha-D-mannose = an alpha-D-Man-(1->2)-alpha-D-Man-(1->2)-alpha-D-Man-(1->3)-[alpha-D-Man-(1->6)]-beta-D-Man-(1->4)-beta-D-GlcNAc-(1->4)-alpha-D-GlcNAc-diphospho-di-trans,poly-cis-dolichol + 2 GDP + 2 H(+) [RHEA:29523]
Member: dolichyl-P-Man:Man5GlcNAc2-PP-dolichol alpha-1,3-mannosyltransferase (EC 2.4.1.258). Genes: CVT26_001135 (A0A409YLJ5)
  an alpha-D-Man-(1->2)-alpha-D-Man-(1->2)-alpha-D-Man-(1->3)-[alpha-D-Man-(1->6)]-beta-D-Man-(1->4)-beta-D-GlcNAc-(1->4)-alpha-D-GlcNAc-diphospho-di-trans,poly-cis-dolichol + a di-trans,poly-cis-dolichyl beta-D-mannosyl phosphate = an alpha-D-Man-(1->2)-alpha-D-Man-(1->2)-alpha-D-Man-(1->3)-[alpha-D-Man-(1->3)-alpha-D-Man-(1->6)]-beta-D-Man-(1->4)-beta-D-GlcNAc-(1->4)-alpha-D-GlcNAc-diphospho-di-trans,poly-cis-dolichol + a di-trans,poly-cis-dolichyl phosphate + H(+) [RHEA:29527]
Member: dolichyl-P-Man:Man7GlcNAc2-PP-dolichol alpha-1,6-mannosyltransferase (EC 2.4.1.260). Genes: CVT26_003217 (A0A409Y5D1)
  an alpha-D-Man-(1->2)-alpha-D-Man-(1->2)-alpha-D-Man-(1->3)-[alpha-D-Man-(1->2)-alpha-D-Man-(1->3)-alpha-D-Man-(1->6)]-beta-D-Man-(1->4)-beta-D-GlcNAc-(1->4)-alpha-D-GlcNAc-diphospho-di-trans,poly-cis-dolichol + a di-trans,poly-cis-dolichyl beta-D-mannosyl phosphate = an alpha-D-Man-(1->2)-alpha-D-Man-(1->2)-alpha-D-Man-(1->3)-[alpha-D-Man-(1->2)-alpha-D-Man-(1->3)-[alpha-D-Man-(1->6)]-alpha-D-Man-(1->6)]-beta-D-Man-(1->4)-beta-D-GlcNAc-(1->4)-alpha-D-GlcNAc-diphospho-di-trans,poly-cis-dolichol + a di-trans,poly-cis-dolichyl phosphate + H(+) [RHEA:29535]
Member: dolichyl-P-Glc:Glc1Man9GlcNAc2-PP-dolichol alpha-1,3-glucosyltransferase (EC 2.4.1.265). Genes: CVT26_007075 (A0A409VNM0)
  an alpha-D-Glc-(1->3)-alpha-D-Man-(1->2)-alpha-D-Man-(1->2)-alpha-D-Man-(1->3)-[alpha-D-Man-(1->2)-alpha-D-Man-(1->3)-[alpha-D-Man-(1->2)-alpha-D-Man-(1->6)]-alpha-D-Man-(1->6)]-beta-D-Man-(1->4)-beta-D-GlcNAc-(1->4)-alpha-D-GlcNAc-diphospho-di-trans,poly-cis-dolichol + a di-trans,poly-cis-dolichyl beta-D-glucosyl phosphate = an alpha-D-Glc-(1->3)-alpha-D-Glc-(1->3)-alpha-D-Man-(1->2)-alpha-D-Man-(1->2)-alpha-D-Man-(1->3)-[alpha-D-Man-(1->2)-alpha-D-Man-(1->3)-[alpha-D-Man-(1->2)-alpha-D-Man-(1->6)]-alpha-D-Man-(1->6)]-beta-D-Man-(1->4)-beta-D-GlcNAc-(1->4)-alpha-D-GlcNAc-diphospho-di-trans,poly-cis-dolichol + a di-trans,poly-cis-dolichyl phosphate + H(+) [RHEA:31307]
Member: dolichyl-phosphate-mannose--protein mannosyltransferase (EC 2.4.1.109). Genes: CVT26_012969 (A0A409YP59)
  a di-trans,poly-cis-dolichyl beta-D-mannosyl phosphate + L-threonyl-[protein] = 3-O-(alpha-D-mannosyl)-L-threonyl-[protein] + a di-trans,poly-cis-dolichyl phosphate + H(+) [RHEA:53396]
  a di-trans,poly-cis-dolichyl beta-D-mannosyl phosphate + L-seryl-[protein] = 3-O-(alpha-D-mannosyl)-L-seryl-[protein] + a di-trans,poly-cis-dolichyl phosphate + H(+) [RHEA:17377]
Other members. Genes: CVT26_000035 (A0A409VGP8), CVT26_010963 (A0A409VJ21), CVT26_011277 (A0A409VJI2), CVT26_006075 (A0A409VQ76), CVT26_001536 (A0A409VTU2), CVT26_013825 (A0A409VVY7), CVT26_015941 (A0A409XYE2), CVT26_004287 (A0A409YVA7), CVT26_013435 (A0A409YWP9)
